Organism: Pseudoatta argentina. Proteins placed by automatic annotation (unreviewed entries).

Member: carnitine O-palmitoyltransferase (EC 2.3.1.21). Genes: Cpt1b (G6Z78_0002020, A0A836FHM0)
  (R)-carnitine + hexadecanoyl-CoA = O-hexadecanoyl-(R)-carnitine + CoA [RHEA:12661]
Member: enoyl-CoA hydratase (EC 4.2.1.17); 3-hydroxyacyl-CoA dehydrogenase (EC 1.1.1.35); long-chain-3-hydroxyacyl-CoA dehydrogenase (EC 1.1.1.211). Genes: Hadha (G6Z78_0000683, A0A836FH70)
  a (3S)-3-hydroxyacyl-CoA = a (2E)-enoyl-CoA + H2O [RHEA:16105]
  a (3S)-3-hydroxyacyl-CoA + NAD(+) = a 3-oxoacyl-CoA + NADH + H(+) [RHEA:22432]
  a 4-saturated-(3S)-3-hydroxyacyl-CoA = a (3E)-enoyl-CoA + H2O [RHEA:20724]
  (3S)-hydroxyhexadecanoyl-CoA + NAD(+) = 3-oxohexadecanoyl-CoA + NADH + H(+) [RHEA:31159]
  (3S)-hydroxydecanoyl-CoA + NAD(+) = 3-oxodecanoyl-CoA + NADH + H(+) [RHEA:31187]
  (3S)-hydroxyhexadecanoyl-CoA = (2E)-hexadecenoyl-CoA + H2O [RHEA:31163]
  (3S)-hydroxyoctanoyl-CoA + NAD(+) = 3-oxooctanoyl-CoA + NADH + H(+) [RHEA:31195]
  (3S)-3-hydroxydodecanoyl-CoA = (2E)-dodecenoyl-CoA + H2O [RHEA:31075]
  (3S)-hydroxyoctanoyl-CoA = (2E)-octenoyl-CoA + H2O [RHEA:31199]
  (3S)-hydroxytetradecanoyl-CoA + NAD(+) = 3-oxotetradecanoyl-CoA + NADH + H(+) [RHEA:31167]
  (3S)-3-hydroxydodecanoyl-CoA + NAD(+) = 3-oxododecanoyl-CoA + NADH + H(+) [RHEA:31179]
  1'-[1,2-di-(9Z,12Z-octadecadienoyl)-sn-glycero-3-phospho]-3'-[1-(9Z,12Z-octadecadienoyl)-sn-glycero-3-phospho]-glycerol + (9Z)-octadecenoyl-CoA = 1'-[1,2-di-(9Z,12Z-octadecadienoyl)-sn-glycero-3-phospho]-3'-[1-(9Z,12Z-octadecadienoyl)-2-(9Z-octadecenoyl)-sn-glycero-3-phospho]-glycerol + CoA [RHEA:43676]
  a long-chain (3S)-3-hydroxy fatty acyl-CoA + NAD(+) = a long-chain 3-oxo-fatty acyl-CoA + NADH + H(+) [RHEA:52656]
  1'-[1,2-di-(9Z,12Z-octadecadienoyl)-sn-glycero-3-phospho]-3'-[1-(9Z,12Z-octadecadienoyl)-sn-glycero-3-phospho]-glycerol + (9Z,12Z)-octadecadienoyl-CoA = 1',3'-bis-[1,2-di-(9Z,12Z-octadecadienoyl)-sn-glycero-3-phospho]-glycerol + CoA [RHEA:43672]
  1'-[1,2-di-(9Z,12Z-octadecadienoyl)-sn-glycero-3-phospho]-3'-[1-(9Z,12Z-octadecadienoyl)-sn-glycero-3-phospho]-glycerol + hexadecanoyl-CoA = 1'-[1,2-di-(9Z,12Z-octadecadienoyl)-sn-glycero-3-phospho]-3'-[1-(9Z,12Z-octadecadienoyl)-2-hexadecanoyl-sn-glycero-3-phospho]-glycerol + CoA [RHEA:43680]
Member. Genes: Cpt2 (G6Z78_0007597, A0A836JVY9)
  4,8-dimethylnonanoyl-CoA + (R)-carnitine = O-4,8-dimethylnonanoyl-(R)-carnitine + CoA [RHEA:44860]
Member. Genes: Ech1 (G6Z78_0004296, A0A836F649)
  (3E,5Z)-octadienoyl-CoA = (2E,4E)-octadienoyl-CoA [RHEA:45244]
  (3E,5Z,8Z,11Z,14Z)-eicosapentaenoyl-CoA = (2E,4E,8Z,11Z,14Z)-eicosapentaenoyl-CoA [RHEA:45224]
Other members. Genes: Hsd17b4 (G6Z78_0004848, A0A836E991)

Pathway: fatty acid beta-oxidation (lipid metabolism) in Pseudoatta argentina.
